Gut microbiome atlas model msp_0680c: Terpenoid backbone biosynthesis
Organism: Muribaculaceae bacterium sp8 (metagenomic species pangenome msp_0680c)
16 reactions.
The model file names no subsystems; reactions are grouped by the subsystem or pathway that their identifiers have in BiGG, VMH, KEGG or MetaCyc, so a group may be only a fragment of its pathway.

1. (R)-Mevalonate:NAD+ oxidoreductase (CoA-acetylating), EC 1.1.1.88
   2 NAD + CoA + Mevalonic acid ⇌ 2 NADH + 2 H+ + HMG-CoA  (cytosol)

2. ATP:(R)-5-phosphomevalonate phosphotransferase, EC 2.7.4.2
   ATP + 5-phosphomevalonate ⇌ ADP + 5-diphosphomevalonate  (cytosol)

3. ATP:(R)-5-diphosphomevalonate carboxy-lyase (dehydrating), EC 4.1.1.33
   ATP + 5-diphosphomevalonate → ADP + Phosphate + CO2 + Isopentenyldiphosphate  (cytosol)

4. Isopentenyl-diphosphate delta3-delta2-isomerase, EC 5.3.3.2
   Isopentenyldiphosphate ⇌ DMAPP  (cytosol)

5. Dimethylallyl-diphosphate:isopentenyl-diphosphate, EC 2.5.1.1, 2.5.1.10, 2.5.1.29
   Isopentenyldiphosphate + DMAPP → PPi + Geranyldiphosphate  (cytosol)

6. Geranyl-diphosphate:isopentenyl-diphosphate geranyltrans-transferase, EC 2.5.1.1, 2.5.1.10, 2.5.1.29
   Isopentenyldiphosphate + Geranyldiphosphate → PPi + Farnesyldiphosphate  (cytosol)

7. trans,trans-Farnesyl-diphosphate:isopentenyl-diphosphate, EC 2.5.1.29
   Isopentenyldiphosphate + Farnesyldiphosphate → PPi + Geranylgeranyl diphosphate  (cytosol)

8. decaprenyl synthase, EC 2.5.1.91
   7 Isopentenyldiphosphate + Farnesyldiphosphate → 7 PPi + all trans Decaprenyl diphosphate  (cytosol)

9. di-trans,poly-cis-Decaprenyl-diphosphate:isopentenyl-diphosphate, EC 2.5.1.31
   7 Isopentenyldiphosphate + trans,trans,cis-Geranylgeranyl diphosphate → 7 PPi + Bactoprenyl diphosphate  (cytosol)

10. CTP: 2-C-Methyl-D-erythritol 4-phosphate cytidylyltransferase, EC 2.7.7.60
   CTP + 2-C-methyl-D-erythritol4-phosphate ⇌ PPi + 4--cytidine5-diphospho-2-C-methyl-D-erythritol  (cytosol)

11. ATP: 4-(Cytidine 5'-diphospho)-2-C-methyl-D-erythritol, EC 2.7.1.148
   ATP + 4--cytidine5-diphospho-2-C-methyl-D-erythritol ⇌ ADP + 2-phospho-4--cytidine5-diphospho-2-C-methyl-D-erythritol  (cytosol)

12. 2-Phospho-4-(cytidine 5'-diphospho)-2-C-methyl-D-erythritol, EC 4.6.1.12
   CMP + 2-C-methyl-D-erythritol2-4-cyclodiphosphate → 2-phospho-4--cytidine5-diphospho-2-C-methyl-D-erythritol  (cytosol)

13. 1-Deoxy-D-xylulose-5-phosphate isomeroreductase, EC 1.1.1.267
   NADP + 2-C-methyl-D-erythritol4-phosphate ⇌ NADPH + H+ + 1-deoxy-D-xylulose5-phosphate  (cytosol)

14. (E)-4-hydroxy-3-methylbut-2-en-1-yl-diphosphate:oxidized ferredoxinoxidoreductase (hydrating), EC 1.17.7.1
   2-C-methyl-D-erythritol2-4-cyclodiphosphate + 2 Reducedferredoxin ⇌ H2O + 1-Hydroxy-2-methyl-2-butenyl 4-diphosphate + 2 Oxidizedferredoxin  (cytosol)

15. isopentenyl-diphosphate:NAD(P)+ oxidoreductase, EC 1.17.1.2
   NADPH + H+ + 1-Hydroxy-2-methyl-2-butenyl 4-diphosphate → H2O + NADP + Isopentenyldiphosphate  (cytosol)

16. 1-hydroxy-2-methyl-2-(E)-butenyl 4-diphosphate reductase (dmpp), EC 1.17.1.2
   NADH + H+ + 1-Hydroxy-2-methyl-2-butenyl 4-diphosphate → H2O + NAD + DMAPP  (cytosol)